Amino sugar and nucleotide sugar metabolism - Rhincodon typus (whale shark)
KEGG pathway rtp00520
Organism: Rhincodon typus (whale shark) (Eukaryotes > Animals > other Vertebrates > Cartilaginous fishes)
The steps and any description are KEGG's general ones. This genome's genes are matched to them by orthology.
Class: Metabolism > Glycan biosynthesis and metabolism

UDP-GlcNAc biosynthesis, eukaryotes, Fru-6P => UDP-GlcNAc (module M00892, complete in this genome):
Step 1: D-Fructose 6-phosphate => D-Glucosamine 6-phosphate. L-Glutamine + D-Fructose 6-phosphate <=> L-Glutamate + D-Glucosamine 6-phosphate (R00768, EC 2.6.1.16). Catalysed by glutamine---fructose-6-phosphate transaminase (isomerizing): 109912051, 109914864, 109917588.
Step 2: D-Glucosamine 6-phosphate => N-Acetyl-D-glucosamine 6-phosphate. Acetyl-CoA + D-Glucosamine 6-phosphate <=> CoA + N-Acetyl-D-glucosamine 6-phosphate (R02058, EC 2.3.1.4). Catalysed by glucosamine-phosphate N-acetyltransferase: gnpnat1 (109926060).
Step 3: N-Acetyl-D-glucosamine 6-phosphate <=> N-Acetyl-alpha-D-glucosamine 1-phosphate (R08193, EC 5.4.2.3). Catalysed by phosphoacetylglucosamine mutase: pgm3 (109935984).
Step 4: N-Acetyl-alpha-D-glucosamine 1-phosphate => UDP-N-acetyl-alpha-D-glucosamine. UTP + N-Acetyl-alpha-D-glucosamine 1-phosphate <=> Diphosphate + UDP-N-acetyl-alpha-D-glucosamine (R00416, EC 2.7.7.23). Catalysed by UDP-N-acetylglucosamine/UDP-N-acetylgalactosamine diphosphorylase: uap1 (109927881), 109937976.

UDP-Glc biosynthesis, Glc => UDP-Glc (module M00549, complete in this genome):
Step 1: alpha-D-Glucose => alpha-D-Glucose 6-phosphate. ATP + alpha-D-Glucose <=> ADP + alpha-D-Glucose 6-phosphate (R01786, EC 2.7.1.1, 2.7.1.2). Catalysed by hexokinase: 109912598, 109918792; glucokinase: gck (109932925).
Step 2: alpha-D-Glucose 6-phosphate <=> D-Glucose 1-phosphate. D-Glucose 1-phosphate <=> alpha-D-Glucose 6-phosphate (R00959, EC 5.4.2.2). Catalysed by phosphoglucomutase: pgm1 (109913169); phosphoglucomutase / phosphopentomutase: 109916877.
Step 3: D-Glucose 1-phosphate <=> UDP-glucose. UTP + D-Glucose 1-phosphate <=> Diphosphate + UDP-glucose (R00289, EC 2.7.7.9). Catalysed by UTP--glucose-1-phosphate uridylyltransferase: ugp2b (109918258).

GDP-Man biosynthesis, Man => GDP-Man (module M01015, complete in this genome):
Step 1: D-Mannose => D-Mannose 6-phosphate. ATP + D-Mannose <=> ADP + D-Mannose 6-phosphate (R01326, EC 2.7.1.1). Catalysed by hexokinase: 109912598, 109918792.
Step 2: D-Mannose 6-phosphate <=> D-Mannose 1-phosphate (R01818, EC 5.4.2.8). Catalysed by phosphomannomutase: pmm2 (109927094).
Step 3: D-Mannose 1-phosphate <=> GDP-mannose. GTP + D-Mannose 1-phosphate <=> Diphosphate + GDP-mannose (R00885, EC 2.7.7.13). Catalysed by mannose-1-phosphate guanylyltransferase: gmppaa (109926272), gmppb (109929383).

UDP-Gal biosynthesis, Gal => UDP-Gal (module M00554, complete in this genome):
Step 1: alpha-D-Galactose => alpha-D-Galactose 1-phosphate. ATP + alpha-D-Galactose <=> ADP + alpha-D-Galactose 1-phosphate (R01092, EC 2.7.1.6). Catalysed by galactokinase: galk1 (109931737).
Step 2: alpha-D-Galactose 1-phosphate <=> UDP-alpha-D-galactose. UDP-glucose + alpha-D-Galactose 1-phosphate <=> D-Glucose 1-phosphate + UDP-alpha-D-galactose (R00955, EC 2.7.7.12). Catalysed by UDPglucose--hexose-1-phosphate uridylyltransferase: galt (109918988).

GDP-L-Fuc biosynthesis, L-Fuc => GDP-L-Fuc (module M01001, complete in this genome):
Step 1: L-Fucose => L-Fucose 1-phosphate. ATP + L-Fucose <=> ADP + L-Fucose 1-phosphate (R03161, EC 2.7.1.52). Catalysed by fucokinase: fcsk (109913035).
Step 2: L-Fucose 1-phosphate <=> GDP-L-fucose. GTP + L-Fucose 1-phosphate <=> Diphosphate + GDP-L-fucose (R01951, EC 2.7.7.30). Catalysed by fucose-1-phosphate guanylyltransferase: fpgt (109937833).

UDP-Xyl/L-Ara biosynthesis, UDP-Glc => UDP-Xyl => UDP-L-Ala (module M00997, partly present):
Step 1: UDP-glucose => UDP-glucuronate. UDP-glucose + H2O + 2 NAD+ <=> UDP-glucuronate + 2 NADH + 2 H+ (R00286, EC 1.1.1.22). Catalysed by UDPglucose 6-dehydrogenase: 109914129, ugdh (109928177).
Step 2: UDP-glucuronate => UDP-D-xylose. UDP-glucuronate <=> UDP-D-xylose + CO2 (R01384, EC 4.1.1.35). Catalysed by UDP-glucuronate decarboxylase: uxs1 (109925542).
Step 3: UDP-D-xylose <=> UDP-L-arabinose. Reaction R01473. No gene is listed for this step.

Further reactions:
  N-Acetyl-alpha-D-galactosamine 1-phosphate <=> UDP-N-acetyl-D-galactosamine. UTP + N-Acetyl-alpha-D-galactosamine 1-phosphate <=> Diphosphate + UDP-N-acetyl-D-galactosamine (R10183, EC 2.7.7.83). Catalysed by UDP-N-acetylglucosamine/UDP-N-acetylgalactosamine diphosphorylase: uap1, 109937976.
  N-Acetyl-D-glucosamine => N-Acetyl-D-glucosamine 6-phosphate. ATP + N-Acetyl-D-glucosamine <=> ADP + N-Acetyl-D-glucosamine 6-phosphate (R01201, EC 2.7.1.59). Catalysed by N-acetylglucosamine kinase: nagk (109917047).
  D-Fructose 6-phosphate <=> D-Mannose 6-phosphate. D-Mannose 6-phosphate <=> D-Fructose 6-phosphate (R00772, EC 5.3.1.8). Catalysed by mannose-6-phosphate isomerase: mpi (109913581).
  UDP-glucose <=> UDP-alpha-D-galactose (R00291, EC 5.1.3.2). Catalysed by UDP-glucose 4-epimerase: gale (109924644).
  D-Glucuronate => D-Glucuronate 1-phosphate. ATP + D-Glucuronate <=> ADP + D-Glucuronate 1-phosphate (R01476, EC 2.7.1.43). Catalysed by glucuronokinase: 109938800.
  D-Glucosamine 6-phosphate => D-Fructose 6-phosphate. D-Glucosamine 6-phosphate + H2O <=> D-Fructose 6-phosphate + Ammonia (R00765, EC 3.5.99.6). Catalysed by glucosamine-6-phosphate deaminase: gnpda1 (109923698), gnpda2 (109930688).
  UDP-N-acetyl-alpha-D-glucosamine => Chitin. UDP-N-acetyl-alpha-D-glucosamine + Chitin <=> UDP + Chitin (R02335, EC 2.4.1.16). Catalysed by chitin synthase: 109912741.
  Chitin => N-Acetyl-D-glucosamine. Chitin + H2O <=> N-Acetyl-D-glucosamine + Chitin (R01206, EC 3.2.1.14). Catalysed by chitinase: 109914198, 109935451, 109936764, 109936765, 109936766, 109936768, 109936769, 125481685, 125486083.
  N-Acetyl-D-mannosamine => N-Acetyl-D-mannosamine 6-phosphate. ATP + N-Acetyl-D-mannosamine <=> ADP + N-Acetyl-D-mannosamine 6-phosphate (R02705, EC 2.7.1.60). Catalysed by bifunctional UDP-N-acetylglucosamine 2-epimerase / N-acetylmannosamine kinase: gne (109919025).
  N-Acetyl-D-glucosamine 6-phosphate => D-Glucosamine 6-phosphate. N-Acetyl-D-glucosamine 6-phosphate + H2O <=> D-Glucosamine 6-phosphate + Acetate (R02059, EC 3.5.1.25). Catalysed by N-acetylglucosamine-6-phosphate deacetylase: amdhd2 (109937899).
  D-Glucosamine => D-Glucosamine 6-phosphate. ATP + D-Glucosamine <=> ADP + D-Glucosamine 6-phosphate (R01961, EC 2.7.1.1). Catalysed by hexokinase: 109912598, 109918792.
  Chitin => Chitobiose. Chitin + H2O <=> Chitobiose + Chitin (R02334, EC 3.2.1.14). Catalysed by chitinase: 109914198, 109935451, 109936764, 109936765, 109936766, 109936768, 109936769, 125481685, 125486083.
  Chitobiose => N-Acetyl-D-glucosamine. Chitobiose + H2O <=> 2 N-Acetyl-D-glucosamine (R00022, EC 3.2.1.52). Catalysed by hexosaminidase: 109926873.
  alpha-D-Glucose 6-phosphate <=> beta-D-Fructose 6-phosphate (R02740, EC 5.3.1.9). Catalysed by glucose-6-phosphate isomerase: gpib (109918644).
  alpha-D-Glucose 6-phosphate <=> D-Fructose 6-phosphate (R13199, EC 5.3.1.9). Catalysed by glucose-6-phosphate isomerase: gpib.
  D-Fructose => D-Fructose 6-phosphate. ATP + D-Fructose <=> ADP + D-Fructose 6-phosphate (R00760, EC 2.7.1.1). Catalysed by hexokinase: 109912598, 109918792.
  N-Acetyl-D-galactosamine => N-Acetyl-alpha-D-galactosamine 1-phosphate. N-Acetyl-D-galactosamine + ATP <=> N-Acetyl-alpha-D-galactosamine 1-phosphate + ADP (R08967, EC 2.7.1.157). Catalysed by N-acetylgalactosamine kinase: galk2 (109916355).

Modules complete in this genome:
  UDP-Glc biosynthesis, Glc => UDP-Glc (M00549)
  UDP-Gal biosynthesis, Gal => UDP-Gal (M00554)
  UDP-GlcNAc biosynthesis, eukaryotes, Fru-6P => UDP-GlcNAc (M00892)
  UDP-GlcNAc biosynthesis, GlcNAc => UDP-GlcNAc (M01003)
  GDP-Man biosynthesis, Man => GDP-Man (M01015)
  GDP-L-Fuc biosynthesis, L-Fuc => GDP-L-Fuc (M01001)
  GDP-Man biosynthesis, Fru-6P => GDP-Man (M01000)
